Homologous recombination - Bacillus haikouensis
KEGG pathway bhai03440
Organism: Bacillus haikouensis (Prokaryotes > Bacteria > Bacilli > Bacillus)
The steps and any description are KEGG's general ones. This genome's genes are matched to them by orthology.
Class: Genetic Information Processing > Replication and repair

Homologous recombination (HR) is essential for the accurate repair of DNA double-strand breaks (DSBs), potentially lethal lesions. HR takes place in the late S-G2 phase of the cell cycle and involves the generation of a single-stranded region of DNA, followed by strand invasion, formation of a Holliday junction, DNA synthesis using the intact strand as a template, branch migration and resolution. It is investigated that RecA/Rad51 family proteins play a central role. The breast cancer susceptibility protein Brca2 and the RecQ helicase BLM (Bloom syndrome mutated) are tumor suppressors that maintain genome integrity, at least in part, through HR.

[Genes]
* recJ (KJK41_16035): single-stranded-DNA-specific exonuclease RecJ [K07462; EC 3.1.-.-]
* ssb (KJK41_21890): single-stranded DNA-binding protein [K03111]
* recF (KJK41_00020): DNA replication/repair protein RecF [K03629]
* recO (KJK41_15485): DNA repair protein RecO [K03584]
* recR (KJK41_00160): recombination mediator RecR [K06187]
* recA (KJK41_09595): recombinase RecA [K03553]
* polA (KJK41_16715): DNA polymerase I [K02335; EC 2.7.7.7]
* ruvA (KJK41_16105): Holliday junction branch migration protein RuvA [K03550]
* ruvB (KJK41_16100): Holliday junction branch migration DNA helicase RuvB [K03551; EC 5.6.2.4]
* recG (KJK41_09040): ATP-dependent DNA helicase RecG [K03655; EC 5.6.2.4]
* KJK41_15925: ATP-dependent RecD-like DNA helicase [K03581; EC 3.1.11.5]
* dnaE (KJK41_16800): DNA polymerase III subunit alpha [K02337; EC 2.7.7.7]
* KJK41_09400: PolC-type DNA polymerase III [K03763; EC 2.7.7.7]
* dnaN (KJK41_12530): DNA polymerase III subunit beta [K02338; EC 2.7.7.7]
* dnaN (KJK41_00010): DNA polymerase III subunit beta [K02338; EC 2.7.7.7]
* dnaX (KJK41_00150): DNA polymerase III subunit gamma/tau [K02343; EC 2.7.7.7]
* holA (KJK41_15675): DNA polymerase III subunit delta [K02340; EC 2.7.7.7]
* holB (KJK41_00235): DNA polymerase III subunit delta' [K02341; EC 2.7.7.7]
* KJK41_20705: 3'-5' exonuclease [K02342; EC 2.7.7.7]
* KJK41_05910: 3'-5' exoribonuclease [K02342; EC 2.7.7.7]
* priA (KJK41_08965): primosomal protein N' [K04066; EC 5.6.2.4]
